Coenzyme metabolism > coenzyme A biosynthesis > phosphopantetheine adenylyl transferase
Zea mays, MapMan bin assignment (PLAZA 5.0)

Identifier: 7.4.5
Parent bin: Coenzyme metabolism > coenzyme A biosynthesis

Genes assigned to this bin (2):
- LOC100282565 (Bifunctional coenzyme A synthase)
- LOC103626591 (phosphopantetheine adenylyltransferase-like)
